Fatty acid biosynthesis in Agrobacterium tumefaciens

Class: Lipid metabolism. Proteins placed by automatic annotation (unreviewed entries).

Member: enoyl-[acyl-carrier-protein] reductase (NADH) (EC 1.3.1.9). Genes: RU07_13515 (A0A0D0KWY4), RU07_03875 (A0A0D0L4N5)
  a 2,3-saturated acyl-[ACP] + NAD(+) = a (2E)-enoyl-[ACP] + NADH + H(+) [RHEA:10240]
Member: beta-ketoacyl-[acyl-carrier-protein] synthase III (EC 2.3.1.180). Genes: fabH (RU07_02600, A0A0D0K8V8)
  malonyl-[ACP] + acetyl-CoA + H(+) = 3-oxobutanoyl-[ACP] + CO2 + CoA [RHEA:12080]
Member: 3-hydroxyacyl-[acyl-carrier-protein] dehydratase (EC 4.2.1.59). Genes: RU07_03865 (A0A0D0K7S9)
  a (3R)-hydroxyacyl-[ACP] = a (2E)-enoyl-[ACP] + H2O [RHEA:13097]
Member: 3-oxoacyl-[acyl-carrier-protein] reductase (EC 1.1.1.100). Genes: RU07_15775 (A0A0D0KTK0)
  a (3R)-hydroxyacyl-[ACP] + NADP(+) = a 3-oxoacyl-[ACP] + NADPH + H(+) [RHEA:17397]
Member: beta-ketoacyl-[acyl-carrier-protein] synthase I (EC 2.3.1.41); beta-ketoacyl-[acyl-carrier-protein] synthase II (EC 2.3.1.179). Genes: RU07_15765 (A0A0D0K098)
  a fatty acyl-[ACP] + malonyl-[ACP] + H(+) = a 3-oxoacyl-[ACP] + holo-[ACP] + CO2 [RHEA:22836]
  (9Z)-hexadecenoyl-[ACP] + malonyl-[ACP] + H(+) = 3-oxo-(11Z)-octadecenoyl-[ACP] + holo-[ACP] + CO2 [RHEA:55040]
Other members. Genes: acpP (RU07_15770, A0A0D0J768), RU07_01900 (A0A0D0JI01), acpP (RU07_02320, A0A0D0K8Q1), RU07_21330 (A0A0D0KIQ2), acpP (A6U91_10015, A0AA86FUI4)
